Pentose phosphate pathway - Fibrobacter succinogenes
KEGG pathway fsu00030
Organism: Fibrobacter succinogenes (Prokaryotes > Bacteria > Fibrobacterota > Fibrobacter)
Genes are placed on KEGG's reference pathway by orthology. The organism may not use every step.
Class: Metabolism > Carbohydrate metabolism

[Pentose phosphate pathway (Pentose phosphate cycle) (module M00004, partly present)]
1. beta-D-Glucose 6-phosphate => D-Glucono-1,5-lactone 6-phosphate. Reaction R02736 or R10907. No gene is listed for this step.
2. D-Glucono-1,5-lactone 6-phosphate => 6-Phospho-D-gluconate. Reaction R02035. No gene is listed for this step.
3. 6-Phospho-D-gluconate => D-Ribulose 5-phosphate. Reaction R01528 or R10221. No gene is listed for this step.
4. D-Ribulose 5-phosphate <=> D-Xylulose 5-phosphate (R01529, EC 5.1.3.1). Catalysed by ribulose-phosphate 3-epimerase: Fisuc_1535.
5. From the product of step 3: D-Ribulose 5-phosphate <=> D-Ribose 5-phosphate. D-Ribose 5-phosphate <=> D-Ribulose 5-phosphate (R01056, EC 5.3.1.6). Catalysed by ribose 5-phosphate isomerase A: Fisuc_0024.
6. D-Ribose 5-phosphate + D-Xylulose 5-phosphate <=> Sedoheptulose 7-phosphate + D-Glyceraldehyde 3-phosphate. Sedoheptulose 7-phosphate + D-Glyceraldehyde 3-phosphate <=> D-Ribose 5-phosphate + D-Xylulose 5-phosphate (R01641, EC 2.2.1.1). Catalysed by transketolase: Fisuc_0400.
7. Sedoheptulose 7-phosphate + D-Glyceraldehyde 3-phosphate <=> D-Erythrose 4-phosphate + D-Fructose 6-phosphate. Reaction R08575. No gene is listed for this step.
8. D-Erythrose 4-phosphate + D-Xylulose 5-phosphate <=> D-Fructose 6-phosphate + D-Glyceraldehyde 3-phosphate. D-Fructose 6-phosphate + D-Glyceraldehyde 3-phosphate <=> D-Erythrose 4-phosphate + D-Xylulose 5-phosphate (R01067, EC 2.2.1.1). Catalysed by transketolase: Fisuc_0400.
9. D-Fructose 6-phosphate <=> alpha-D-Glucose 6-phosphate. alpha-D-Glucose 6-phosphate <=> D-Fructose 6-phosphate (R13199, EC 5.3.1.9). Catalysed by glucose-6-phosphate isomerase: Fisuc_1204.
10. alpha-D-Glucose 6-phosphate <=> beta-D-Glucose 6-phosphate (R02739, EC 5.3.1.9). Catalysed by glucose-6-phosphate isomerase: Fisuc_1204.

[Formaldehyde assimilation, ribulose monophosphate pathway (module M00345, partly present)]
1. D-Ribulose 5-phosphate + Formaldehyde <=> D-arabino-Hex-3-ulose 6-phosphate. Reaction R05338. No gene is listed for this step.
2. D-arabino-Hex-3-ulose 6-phosphate <=> D-Fructose 6-phosphate. Reaction R05339. No gene is listed for this step.
3. D-Fructose 6-phosphate => D-Fructose 1,6-bisphosphate. ATP + D-Fructose 6-phosphate <=> ADP + D-Fructose 1,6-bisphosphate (R00756, EC 2.7.1.11). Catalysed by 6-phosphofructokinase 1: Fisuc_1322.
4. D-Fructose 1,6-bisphosphate <=> D-Glyceraldehyde 3-phosphate. D-Fructose 1,6-bisphosphate <=> Glycerone phosphate + D-Glyceraldehyde 3-phosphate (R01068, EC 4.1.2.13). Catalysed by fructose-bisphosphate aldolase, class II: Fisuc_2891.

[Further reactions]
* 2-Dehydro-3-deoxy-6-phospho-D-gluconate <=> D-Glyceraldehyde 3-phosphate + Pyruvate (R05605, EC 4.1.2.14). Catalysed by 2-dehydro-3-deoxyphosphogluconate aldolase / (4S)-4-hydroxy-2-oxoglutarate aldolase: Fisuc_1588.
* D-Ribose 5-phosphate <=> 5-Phospho-alpha-D-ribose 1-diphosphate. ATP + D-Ribose 5-phosphate <=> AMP + 5-Phospho-alpha-D-ribose 1-diphosphate (R01049, EC 2.7.6.1). Catalysed by ribose-phosphate pyrophosphokinase: Fisuc_1260.
* D-Fructose 6-phosphate <=> D-Fructose 1,6-bisphosphate. Diphosphate + D-Fructose 6-phosphate <=> Orthophosphate + D-Fructose 1,6-bisphosphate (R00764, EC 2.7.1.90). Catalysed by diphosphate-dependent phosphofructokinase: Fisuc_2971.
* alpha-D-Glucose 6-phosphate <=> beta-D-Fructose 6-phosphate (R02740, EC 5.3.1.9). Catalysed by glucose-6-phosphate isomerase: Fisuc_1204.

[Modules complete in this genome]
* PRPP biosynthesis, ribose-5P => PRPP (M00005)
